A KEGG organism pathway
Organism: Enterobacter soli (Prokaryotes > Bacteria > Enterobacteria > Enterobacter)
Genes are placed on KEGG's reference pathway by orthology. The organism may not use every step.

## Reaction sequence 1
1) L-Glutamate => L-Glutamyl-tRNA(Glu). tRNA(Glu) + L-Glutamate + ATP <=> L-Glutamyl-tRNA(Glu) + Diphosphate + AMP (R05578, EC 6.1.1.17). Catalysed by glutamyl-tRNA synthetase: Entas_3137.
2) L-Glutamyl-tRNA(Glu) => (S)-4-Amino-5-oxopentanoate. L-Glutamyl-tRNA(Glu) + NADPH + H+ <=> (S)-4-Amino-5-oxopentanoate + tRNA(Glu) + NADP+ (R04109, EC 1.2.1.70). Catalysed by glutamyl-tRNA reductase: Entas_2444.
3) (S)-4-Amino-5-oxopentanoate => 5-Aminolevulinate. 5-Aminolevulinate <=> (S)-4-Amino-5-oxopentanoate (R02272, EC 5.4.3.8). Catalysed by glutamate-1-semialdehyde 2,1-aminomutase: Entas_0752.
4) 5-Aminolevulinate => Porphobilinogen. 2 5-Aminolevulinate <=> Porphobilinogen + 2 H2O (R00036, EC 4.2.1.24). Catalysed by porphobilinogen synthase: Entas_0870.
5) Porphobilinogen => Hydroxymethylbilane. 4 Porphobilinogen + H2O <=> Hydroxymethylbilane + 4 Ammonia (R00084, EC 2.5.1.61). Catalysed by hydroxymethylbilane synthase: Entas_4270.
6) Hydroxymethylbilane => Uroporphyrinogen III. Hydroxymethylbilane <=> Uroporphyrinogen III + H2O (R03165, EC 4.2.1.75). Catalysed by uroporphyrinogen-III synthase: Entas_4271.
7) Uroporphyrinogen III => Coproporphyrinogen III. Uroporphyrinogen III <=> Coproporphyrinogen III + 4 CO2 (R03197, EC 4.1.1.37). Catalysed by uroporphyrinogen decarboxylase: Entas_0232.
8) Coproporphyrinogen III => Protoporphyrinogen IX. Coproporphyrinogen III + Oxygen <=> Protoporphyrinogen IX + 2 CO2 + 2 H2O (R03220, EC 1.3.3.3). Catalysed by coproporphyrinogen III oxidase: Entas_3163. Alternatively: Coproporphyrinogen III + 2 S-Adenosyl-L-methionine <=> Protoporphyrinogen IX + 2 CO2 + 2 L-Methionine + 2 5'-Deoxyadenosine (R06895, EC 1.3.98.3). Catalysed by oxygen-independent coproporphyrinogen III oxidase: Entas_4405.
9) Protoporphyrinogen IX => Protoporphyrin. Protoporphyrinogen IX + 3 Quinone <=> Protoporphyrin + 3 Hydroquinone (R09489, EC 1.3.5.3). Catalysed by menaquinone-dependent protoporphyrinogen oxidase: Entas_4228.
10) Protoporphyrin => Heme. Protoporphyrin + Fe2+ <=> Heme + 2 H+ (R00310, EC 4.98.1.1). Catalysed by protoporphyrin/coproporphyrin ferrochelatase: Entas_0987.

## Reaction sequence 2
1) L-Glutamyl-tRNA(Glu) => (S)-4-Amino-5-oxopentanoate. Reaction R04109 (Entas_2444), as in step 2 of reaction sequence 1.
2) (S)-4-Amino-5-oxopentanoate => 5-Aminolevulinate. Reaction R02272 (Entas_0752), as in step 3 of reaction sequence 1.
3) 5-Aminolevulinate => Porphobilinogen. Reaction R00036 (Entas_0870), as in step 4 of reaction sequence 1.
4) Porphobilinogen => Hydroxymethylbilane. Reaction R00084 (Entas_4270), as in step 5 of reaction sequence 1.
5) Hydroxymethylbilane => Uroporphyrinogen III. Reaction R03165 (Entas_4271), as in step 6 of reaction sequence 1.
6) Uroporphyrinogen III => Precorrin 2. 2 S-Adenosyl-L-methionine + Uroporphyrinogen III <=> 2 S-Adenosyl-L-homocysteine + Precorrin 2 (R03194, EC 2.1.1.107). Catalysed by uroporphyrin-III C-methyltransferase / precorrin-2 dehydrogenase / sirohydrochlorin ferrochelatase: Entas_3472, Entas_4078; uroporphyrin-III C-methyltransferase: Entas_4272.
7) Precorrin 2 => Sirohydrochlorin. Precorrin 2 + NAD+ <=> Sirohydrochlorin + NADH + H+ (R03947, EC 1.3.1.76). Catalysed by uroporphyrin-III C-methyltransferase / precorrin-2 dehydrogenase / sirohydrochlorin ferrochelatase: Entas_3472, Entas_4078.
8) Sirohydrochlorin => Siroheme. Siroheme + 2 H+ <=> Fe2+ + Sirohydrochlorin (R02864, EC 4.99.1.4). Catalysed by uroporphyrin-III C-methyltransferase / precorrin-2 dehydrogenase / sirohydrochlorin ferrochelatase: Entas_3472, Entas_4078.

## Further reactions
Cob(II)yrinate a,c diamide => Adenosyl cobyrinate a,c diamide. 2 ATP + 2 Cob(II)yrinate a,c diamide + [Reduced NADPH---hemoprotein reductase] <=> 2 Triphosphate + 2 Adenosyl cobyrinate a,c diamide + [Oxidized NADPH---hemoprotein reductase] (R12184, EC 2.5.1.17). Catalysed by cob(I)alamin adenosyltransferase: Entas_2371.
Coproporphyrin III => Fe-coproporphyrin III. Fe-coproporphyrin III + 2 H+ <=> Coproporphyrin III + Fe2+ (R11329, EC 4.99.1.9). Catalysed by protoporphyrin/coproporphyrin ferrochelatase: Entas_0987.
Cob(I)yrinate a,c diamide => Adenosyl cobyrinate a,c diamide. Cob(I)yrinate a,c diamide + ATP <=> Adenosyl cobyrinate a,c diamide + Triphosphate (R05220, EC 2.5.1.17). Catalysed by cob(I)alamin adenosyltransferase: Entas_2371.
Uroporphyrinogen I => Coproporphyrinogen I. Uroporphyrinogen I <=> Coproporphyrinogen I + 4 CO2 (R04972, EC 4.1.1.37). Catalysed by uroporphyrinogen decarboxylase: Entas_0232.
Fe2+ => Fe3+. Oxygen + 4 Fe2+ + 4 H+ <=> 4 Fe3+ + 2 H2O (R00078, EC 1.16.3.1). Catalysed by bacterioferritin: Entas_4036.
Heme => Heme O. Heme + H2O + trans,trans-Farnesyl diphosphate <=> Heme O + Diphosphate (R07411, EC 2.5.1.141). Catalysed by heme o synthase: Entas_0928.
Cob(I)alamin => Cobamide coenzyme. ATP + Cob(I)alamin <=> Triphosphate + Cobamide coenzyme (R01492, EC 2.5.1.17). Catalysed by cob(I)alamin adenosyltransferase: Entas_2371.
Cobinamide => Adenosyl cobinamide. ATP + Cobinamide <=> Triphosphate + Adenosyl cobinamide (R07268, EC 2.5.1.17). Catalysed by cob(I)alamin adenosyltransferase: Entas_2371.

## Compounds on the reference map, across all species
L-Glutamate; Heme; Glycine; L-Threonine; Cobamide coenzyme; 5-Aminolevulinate; Bilirubin; Biliverdin; Cytochrome c; Cob(II)alamin; Siroheme; Cob(I)alamin; Porphobilinogen; Aquacob(III)alamin; Hydroxymethylbilane; Uroporphyrinogen III; Protoporphyrinogen IX; Hemoglobin; Chlorophyllide; Protoporphyrin; Precorrin 2; Uroporphyrin III; 4,5-Dioxopentanoate; Cyanocobalamin; Protochlorophyllide; L-Glutamyl-tRNA(Glu); Transferrin[Fe(II)]2; Dimethylbenzimidazole; Transferrin[Fe(III)]2; (R)-1-Aminopropan-2-ol; Coproporphyrinogen III; Aminoimidazole ribotide; Magnesium protoporphyrin; (S)-4-Amino-5-oxopentanoate; D-1-Aminopropan-2-ol O-phosphate; Magnesium protoporphyrin monomethyl ester; N1-(5-Phospho-alpha-D-ribosyl)-5,6-dimethylbenzimidazole; Chlorophyll a; Chlorophyll b; Uroporphyrinogen I; Uroporphyrin I; Coproporphyrinogen I; Coproporphyrin I; Coproporphyrin III; Precorrin 3A; Cobyrinate; Cobinamide; alpha-Ribazole; Coenzyme F430; Sirohydrochlorin; Apoferritin; Apotransferrin; Oxyhemoglobin; Myoglobin; Cytochrome a; Catalase; Peroxidase; (3Z)-Phycocyanobilin; Bilirubin beta-diglucuronide; L-Urobilinogen; I-Urobilinogen; D-Urobilinogen; L-Urobilin; Urobilin; D-Urobilin; Pheophytin a; Bacteriopheophytin; (3Z)-Phycoerythrobilin; (3Z)-Phytochromobilin; Precorrin 6Y; Precorrin 6X; Hydrogenobyrinate; Precorrin 3B; Precorrin 4; Precorrin 8X; Precorrin 5; Hydrogenobyrinate a,c diamide; Cob(II)yrinate a,c diamide; Cob(I)yrinate a,c diamide; Adenosyl cobyrinate a,c diamide; Adenosyl cobyrinate hexaamide; Adenosyl cobinamide; Adenosyl cobinamide phosphate; Adenosine-GDP-cobinamide; Bacteriochlorophyll a; Bacteriochlorophyll b; Cobalt-sirohydrochlorin; Cobalt-precorrin 4; Cobalt-precorrin 6; Cobalt-dihydro-precorrin 6; Cobalt-precorrin 8; 15,16-Dihydrobiliverdin; 13(1)-Hydroxy-magnesium-protoporphyrin IX 13-monomethyl ester; 13(1)-Oxo-magnesium-protoporphyrin IX 13-monomethyl ester; Divinylprotochlorophyllide; Divinyl chlorophyllide a; Divinylchlorophyll a; Zn-Bacteriochlorophyll a; L-Threonine O-3-phosphate; Fe2+; Fe3+; Heme A; Heme O; Cobalt-precorrin 5A; Cobalt-precorrin 5B; Cobalt-precorrin 7; 7(1)-Hydroxychlorophyllide a; Chlorophyllide b; Cobalt-factor III; Pheophorbide a; Red chlorophyll catabolite; Pyropheophorbide a; Primary fluorescent chlorophyll catabolite; 7(1)-Hydroxychlorophyll a; 3-Vinylbacteriochlorophyllide a; 3-Hydroxyethylbacteriochlorophyllide a; 3-Hydroxyethylchlorophyllide a; Bacteriochlorophyllide a; Bacteriochlorophyllide b; 8-Ethyl-12-methyl-3-vinylbacteriochlorophyllide d; Bacteriochlorophyllide d; Bacteriochlorophyllide c; Bacteriochlorophyll d; Bacteriochlorophyll c; Ferritin; 5-Oxo-delta-bilirubin; Geranylgeranyl bacteriochlorophyllide a; Fe-coproporphyrin III; 8,12-Diethyl-3-vinylbacteriochlorophyllide d; 12-Ethyl-8-propyl-3-vinylbacteriochlorophyllide d; 12-Ethyl-8-isobutyl-3-vinylbacteriochlorophyllide d; 8-Ethyl-12-methylbacteriochlorophyllide d; 8,12-Diethylbacteriochlorophyllide d; 12-Ethyl-8-propylbacteriochlorophyllide d; 12-Ethyl-8-isobutylbacteriochlorophyllide d; Geranylgeranyl bacteriochlorophyllide b; Nickel-sirohydrochlorin; Nickel-sirohydrochlorin a,c-diamide; 15,17(3)-Seco-F430-17(3)-acid; Bacteriochlorophyllide e; Biliverdin-IX-delta; Biliverdin-IX-beta; 5-Hydroxybenzimidazole; 12,18-Didecarboxysiroheme; Dihydro-heme d1; Heme d1; 5-Methoxybenzimidazole; 5-Methoxy-6-methylbenzimidazole

This pathway is Porphyrin metabolism - Enterobacter soli.
KEGG pathway eas00860
Class: Metabolism > Metabolism of cofactors and vitamins

Porphyrins are a group of chemical compounds with the backbone ring structure consisting of four linked pyrrole units. Metal complexes of porphyrins, as well as those of corrinoids with the one-carbon shorter ring structure, play important biological roles. They include iron-containing heme, magnesium-containing chlorophyll, nickel-containing coenzyme F430 and cobalt-containing cobamide (such as vitamin B12 coenzyme) as shown in this map.

## Modules complete in this genome
Heme biosynthesis, plants and bacteria, glutamate => heme (M00121)
Siroheme biosynthesis, glutamyl-tRNA => siroheme (M00846)

## Related pathways
Purine metabolism; Alanine, aspartate and glutamate metabolism; Glycine, serine and threonine metabolism; Riboflavin metabolism
